Glutathione metabolism in Hyphomonas chukchiensis

Class: Sulfur metabolism. Proteins placed by automatic annotation (unreviewed entries).

Member: glutathione gamma-glutamate hydrolase (EC 3.4.19.13); gamma-glutamyltransferase (EC 2.3.2.2). Genes: HY30_17335 (A0A062UHF5)
  glutathione + H2O = L-cysteinylglycine + L-glutamate [RHEA:28807]
  an N-terminal (5-L-glutamyl)-[peptide] + an alpha-amino acid = 5-L-glutamyl amino acid + an N-terminal L-alpha-aminoacyl-[peptide] [RHEA:23904]
  an S-substituted glutathione + H2O = an S-substituted L-cysteinylglycine + L-glutamate [RHEA:59468]
